Cell cycle organisation > cell cycle control > cyclin-dependent regulation > cyclin-dependent protein kinase complex > scaffolding component CKS
Trochodendron aralioides, MapMan bin assignment (PLAZA 5.0)

Identifier: 13.1.1.2.8
Parent bin: Cell cycle organisation > cell cycle control > cyclin-dependent regulation > cyclin-dependent protein kinase complex

Genes assigned to this bin (3):
- TAR369G0366
- TAR623G0966
- TAR633G2652
